Isopentenyl diphosphate biosynthesis via DXP pathway in Actinotalea ferrariae CF5-4

Class: Isoprenoid biosynthesis. Proteins placed by automatic annotation (unreviewed entries).

Sub-pathway: isopentenyl diphosphate from 1-deoxy-D-xylulose 5-phosphate
Step 1 of 6: 1-deoxy-D-xylulose-5-phosphate reductoisomerase (EC 1.1.1.267). Genes: dxr (N866_13310, A0A021VSX5)
  2-C-methyl-D-erythritol 4-phosphate + NADP(+) = 1-deoxy-D-xylulose 5-phosphate + NADPH + H(+) [RHEA:13717]
Step 2 of 6: 2-C-methyl-D-erythritol 4-phosphate cytidylyltransferase (EC 2.7.7.60). Genes: ispD (N866_17810, A0A021VXM5)
  2-C-methyl-D-erythritol 4-phosphate + CTP + H(+) = 4-CDP-2-C-methyl-D-erythritol + diphosphate [RHEA:13429]
Step 4 of 6: 2-C-methyl-D-erythritol 2,4-cyclodiphosphate synthase (EC 4.6.1.12). Genes: ispF (N866_17805, A0A021VRR3)
  4-CDP-2-C-methyl-D-erythritol 2-phosphate = 2-C-methyl-D-erythritol 2,4-cyclic diphosphate + CMP [RHEA:23864]
Step 5 of 6: (E)-4-hydroxy-3-methylbut-2-enyl-diphosphate synthase (flavodoxin) (EC 1.17.7.3). Genes: ispG (N866_13380, A0A021VT48)
  (2E)-4-hydroxy-3-methylbut-2-enyl diphosphate + oxidized [flavodoxin] + H2O + 2 H(+) = 2-C-methyl-D-erythritol 2,4-cyclic diphosphate + reduced [flavodoxin] [RHEA:43604]
Step 6 of 6: 4-hydroxy-3-methylbut-2-enyl diphosphate reductase (EC 1.17.7.4). Genes: ispH (N866_19045, A0A021VUF1)
  dimethylallyl diphosphate + 2 oxidized [2Fe-2S]-[ferredoxin] + H2O = (2E)-4-hydroxy-3-methylbut-2-enyl diphosphate + 2 reduced [2Fe-2S]-[ferredoxin] + 2 H(+) [RHEA:24825]
  isopentenyl diphosphate + 2 oxidized [2Fe-2S]-[ferredoxin] + H2O = (2E)-4-hydroxy-3-methylbut-2-enyl diphosphate + 2 reduced [2Fe-2S]-[ferredoxin] + 2 H(+) [RHEA:24488]
